# Pyrimidine metabolism - Mobiluncus curtisii
KEGG pathway mcu00240
Organism: Mobiluncus curtisii (Prokaryotes > Bacteria > Actinomycetota > Mobiluncus)
Projected from a reference pathway through KEGG orthologs, so not all of it need apply to this organism.
Class: Metabolism > Nucleotide metabolism

Deoxyribonucleotide biosynthesis, ADP/GDP/CDP/UDP => dATP/dGTP/dCTP/dUTP (module M00053, complete in this genome)
(1) ADP => dADP. dADP + Thioredoxin disulfide + H2O <=> Thioredoxin + ADP (R02017, EC 1.17.4.1). Catalysed by ribonucleoside-diphosphate reductase alpha chain: HMPREF0573_10607; ribonucleoside-diphosphate reductase beta chain: HMPREF0573_10609.
(2) dADP => dATP. ATP + dADP <=> ADP + dATP (R01137, EC 2.7.4.6). Catalysed by nucleoside-diphosphate kinase: HMPREF0573_10182.
(3) New starting compound: GDP => dGDP. dGDP + Thioredoxin disulfide + H2O <=> GDP + Thioredoxin (R02019, EC 1.17.4.1). Catalysed by ribonucleoside-diphosphate reductase alpha chain: HMPREF0573_10607; ribonucleoside-diphosphate reductase beta chain: HMPREF0573_10609.
(4) dGDP => dGTP. ATP + dGDP <=> ADP + dGTP (R01857, EC 2.7.4.6). Catalysed by nucleoside-diphosphate kinase: HMPREF0573_10182.
(5) New starting compound: CDP => dCDP. dCDP + Thioredoxin disulfide + H2O <=> Thioredoxin + CDP (R02024, EC 1.17.4.1). Catalysed by ribonucleoside-diphosphate reductase alpha chain: HMPREF0573_10607; ribonucleoside-diphosphate reductase beta chain: HMPREF0573_10609.
(6) dCDP <=> dCTP. ATP + dCDP <=> ADP + dCTP (R02326, EC 2.7.4.6). Catalysed by nucleoside-diphosphate kinase: HMPREF0573_10182.
(7) New starting compound: UDP => dUDP. dUDP + Thioredoxin disulfide + H2O <=> Thioredoxin + UDP (R02018, EC 1.17.4.1). Catalysed by ribonucleoside-diphosphate reductase alpha chain: HMPREF0573_10607; ribonucleoside-diphosphate reductase beta chain: HMPREF0573_10609.
(8) dUDP <=> dUTP. ATP + dUDP <=> ADP + dUTP (R02331, EC 2.7.4.6). Catalysed by nucleoside-diphosphate kinase: HMPREF0573_10182.

De novo pyrimidine biosynthesis, glutamine (+ PRPP) => UMP (module M00051, partly present)
(1) L-Glutamine => Carbamoyl phosphate. Reaction R00575. No gene is listed for this step.
(2) Carbamoyl phosphate => N-Carbamoyl-L-aspartate. Carbamoyl phosphate + L-Aspartate <=> Orthophosphate + N-Carbamoyl-L-aspartate (R01397, EC 2.1.3.2). Catalysed by aspartate carbamoyltransferase catalytic subunit: pyrB (HMPREF0573_11715).
(3) N-Carbamoyl-L-aspartate <=> (S)-Dihydroorotate. (S)-Dihydroorotate + H2O <=> N-Carbamoyl-L-aspartate (R01993, EC 3.5.2.3). Catalysed by dihydroorotase: pyrC (HMPREF0573_11714).
(4) (S)-Dihydroorotate <=> Orotate. (S)-Dihydroorotate + Quinone <=> Orotate + Hydroquinone (R01868, EC 1.3.5.2). Catalysed by dihydroorotate dehydrogenase: pyrD (HMPREF0573_11810).
(5) Orotate + 5-Phospho-alpha-D-ribose 1-diphosphate <=> Orotidine 5'-phosphate. Orotidine 5'-phosphate + Diphosphate <=> Orotate + 5-Phospho-alpha-D-ribose 1-diphosphate (R01870, EC 2.4.2.10). Catalysed by orotate phosphoribosyltransferase: pyrE (HMPREF0573_10535).
(6) Orotidine 5'-phosphate => UMP. Orotidine 5'-phosphate <=> UMP + CO2 (R00965, EC 4.1.1.23). Catalysed by orotidine-5'-phosphate decarboxylase: pyrF (HMPREF0573_11712).

Pyrimidine deoxyribonucleotide biosynthesis, UDP => dTTP (module M00938, partly present)
(1) UDP => dUDP. Reaction R02018 (HMPREF0573_10607, HMPREF0573_10609), as in step 7 of module M00053.
(2) dUDP <=> dUTP. Reaction R02331 (HMPREF0573_10182), as in step 8 of module M00053.
(3) dUTP => dUMP. Reaction R02100. No gene is listed for this step.
(4) dUMP => dTMP. dUMP + 5,10-Methylenetetrahydrofolate <=> Dihydrofolate + dTMP (R02101, EC 2.1.1.45). Catalysed by thymidylate synthase: thyA (HMPREF0573_10014).
(5) dTMP => dTDP. ATP + dTMP <=> ADP + dTDP (R02094, EC 2.7.4.9). Catalysed by dTMP kinase: tmk (HMPREF0573_10851).
(6) dTDP <=> dTTP. ATP + dTDP <=> ADP + dTTP (R02093, EC 2.7.4.6). Catalysed by nucleoside-diphosphate kinase: HMPREF0573_10182.

Pyrimidine ribonucleotide biosynthesis, UMP => UDP/UTP,CDP/CTP (module M00052, partly present)
(1) UMP <=> UDP. ATP + UMP <=> ADP + UDP (R00158, EC 2.7.4.22). Catalysed by uridylate kinase: pyrH (HMPREF0573_11339).
(2) UDP <=> UTP. ATP + UDP <=> ADP + UTP (R00156, EC 2.7.4.6). Catalysed by nucleoside-diphosphate kinase: HMPREF0573_10182.
(3) UTP => CTP. Reaction R00571 or R00573. No gene is listed for this step.
(4) CTP <=> CDP. ATP + CDP <=> ADP + CTP (R00570, EC 2.7.4.6). Catalysed by nucleoside-diphosphate kinase: HMPREF0573_10182.

Further reactions
* Uracil => UMP. UMP + Diphosphate <=> Uracil + 5-Phospho-alpha-D-ribose 1-diphosphate (R00966, EC 2.4.2.9). Catalysed by uracil phosphoribosyltransferase: upp (HMPREF0573_10599); pyrimidine operon attenuation protein / uracil phosphoribosyltransferase: HMPREF0573_11716.
* UMP => Uridine. UMP + H2O <=> Uridine + Orthophosphate (R00963, EC 3.1.3.5). Catalysed by 5'-nucleotidase: HMPREF0573_10527.
* dUMP => dUDP. ATP + dUMP <=> ADP + dUDP (R02098, EC 2.7.4.9). Catalysed by dTMP kinase: tmk.
* dUMP => Deoxyuridine. dUMP + H2O <=> Deoxyuridine + Orthophosphate (R02102, EC 3.1.3.5). Catalysed by 5'-nucleotidase: HMPREF0573_10527.
* dTMP => Thymidine. dTMP + H2O <=> Thymidine + Orthophosphate (R01569, EC 3.1.3.5). Catalysed by 5'-nucleotidase: HMPREF0573_10527.
* dTTP => dTMP. dTTP + H2O <=> dTMP + Diphosphate (R11323, EC 3.6.1.-). Catalysed by nucleoside triphosphate pyrophosphatase: maf (HMPREF0573_11032).
* UTP => UMP. UTP + H2O <=> UMP + Diphosphate (R00662, EC 3.6.1.-). Catalysed by nucleoside triphosphate pyrophosphatase: maf.
* UTP => dUTP. UTP + Formate <=> dUTP + CO2 + H2O (R11635, EC 1.1.98.6). Catalysed by ribonucleoside-triphosphate reductase (formate): nrdD (HMPREF0573_10832).
* CTP => CMP. CTP + H2O <=> CMP + Diphosphate (R00515, EC 3.6.1.-). Catalysed by nucleoside triphosphate pyrophosphatase: maf.
* CMP => Cytidine. CMP + H2O <=> Cytidine + Orthophosphate (R00511, EC 3.1.3.5). Catalysed by 5'-nucleotidase: HMPREF0573_10527.
* CMP <=> CDP. ATP + CMP <=> ADP + CDP (R00512, EC 2.7.4.25). Catalysed by CMP/dCMP kinase: cmk (HMPREF0573_11625).
* dCMP => Deoxycytidine. dCMP + H2O <=> Deoxycytidine + Orthophosphate (R01664, EC 3.1.3.5). Catalysed by 5'-nucleotidase: HMPREF0573_10527.
* dCMP <=> dCDP. ATP + dCMP <=> ADP + dCDP (R01665, EC 2.7.4.25). Catalysed by CMP/dCMP kinase: cmk.
* 2'-Deoxy-5-hydroxymethylcytidine-5'-diphosphate => 2'-Deoxy-5-hydroxymethylcytidine-5'-triphosphate. 2'-Deoxy-5-hydroxymethylcytidine-5'-diphosphate + ATP <=> 2'-Deoxy-5-hydroxymethylcytidine-5'-triphosphate + ADP (R00139, EC 2.7.4.6). Catalysed by nucleoside-diphosphate kinase: HMPREF0573_10182.
* Deoxycytidine => Deoxyuridine. Deoxycytidine + H2O <=> Deoxyuridine + Ammonia (R02485, EC 3.5.4.5). Catalysed by cytidine deaminase: HMPREF0573_11778.
* dCTP => dUTP. dCTP + H2O <=> dUTP + Ammonia (R02325, EC 3.5.4.13). Catalysed by dCTP deaminase: dcd (HMPREF0573_10559).
* Cytidine => Uridine. Cytidine + H2O <=> Uridine + Ammonia (R01878, EC 3.5.4.5). Catalysed by cytidine deaminase: HMPREF0573_11778.
* CTP => dCTP. CTP + Formate <=> dCTP + CO2 + H2O (R11636, EC 1.1.98.6). Catalysed by ribonucleoside-triphosphate reductase (formate): nrdD.

Compounds on the reference map, across all species
UDP; DNA; RNA; CMP; CTP; L-Glutamine; UTP; Urea; beta-Alanine; UMP; Uracil; CDP; 5-Phospho-alpha-D-ribose 1-diphosphate; Carbamoyl phosphate; Thymine; Thymidine; 3-Oxopropanoate; dCMP; Orotate; Uridine; (S)-Dihydroorotate; dTDP; dTMP; dUMP; Cytosine; Malonate; 5,6-Dihydrouracil; N-Carbamoyl-L-aspartate; dCTP; dTTP; dUTP; Cytidine; Deoxyuridine; 2-Deoxy-D-ribose 1-phosphate; dCDP; Barbiturate; Deoxycytidine; 3',5'-Cyclic CMP; 3-Hydroxypropanoate; Orotidine 5'-phosphate; Pseudouridine 5'-phosphate; (R)-3-Amino-2-methylpropanoate; dUDP; 3'-UMP; Carbamate; Pseudouridine; Methylmalonate; 2',3'-Cyclic CMP; 2',3'-Cyclic UMP; 5-Methylcytosine; 3-Ureidopropionate; 5-Hydroxymethyldeoxycytidylate; 5-Methylbarbiturate; 3'-CMP; P1,P4-Bis(5'-uridyl) tetraphosphate; 2'-Deoxy-5-hydroxymethylcytidine-5'-diphosphate; 2'-Deoxy-5-hydroxymethylcytidine-5'-triphosphate; 3-Oxo-3-ureidopropanoate; (Z)-3-Ureidoacrylate peracid; (Z)-3-Peroxyaminoacrylate; Aminoacrylate; Ureidoacrylate; 3-Oxo-3-ureidoisobutyrate; (R)-5,6-Dihydrothymine; (R)-3-Ureidoisobutyrate; 3',5'-Cyclic UMP

Modules complete in this genome
* Deoxyribonucleotide biosynthesis, ADP/GDP/CDP/UDP => dATP/dGTP/dCTP/dUTP (M00053)

Related pathways
* Pentose phosphate pathway; Arginine biosynthesis; Alanine, aspartate and glutamate metabolism; Valine, leucine and isoleucine degradation
